Peptidoglycan recycling in Acinetobacter calcoaceticus

Class: Cell wall biogenesis. Proteins placed by automatic annotation (unreviewed entries).

Member: anhydro-N-acetylmuramic acid kinase (EC 2.7.1.170). Genes: anmK (EC844_1043, A0A4R1XVN0)
  1,6-anhydro-N-acetyl-beta-muramate + ATP + H2O = N-acetyl-D-muramate 6-phosphate + ADP + H(+) [RHEA:24952]
Member: UDP-N-acetylmuramate L-alanyl-gamma-D-glutamyl-meso-2,6-diaminoheptanedioate ligase (EC 6.3.2.45). Genes: mpl (EC844_10441, A0A4R1Y1H4)
  UDP-N-acetyl-alpha-D-muramate + L-alanyl-gamma-D-glutamyl-meso-2,6-diaminopimelate + ATP = UDP-N-acetyl-alpha-D-muramoyl-L-alanyl-gamma-D-glutamyl-meso-2,6-diaminopimelate + ADP + phosphate + H(+) [RHEA:29563]
Other members. Genes: nagZ (EC844_103214, A0A4R1XX78)
